Other glycan degradation - Vagococcus coleopterorum
KEGG pathway vah00511
Organism: Vagococcus coleopterorum (Prokaryotes > Bacteria > Bacilli > Vagococcus)
The steps and any description are KEGG's general ones. This genome's genes are matched to them by orthology.
Only part of this genome's gene assignments is listed here.
Class: Metabolism > Glycan biosynthesis and metabolism

## Genes
* G7081_06580: N(4)-(beta-N-acetylglucosaminyl)-L-asparaginase [K01444; EC 3.5.1.26]
